D-tagatose 6-phosphate degradation in Clostridioides difficile 630

Class: Carbohydrate metabolism. Proteins placed by automatic annotation (unreviewed entries).

Sub-pathway: D-glyceraldehyde 3-phosphate and glycerone phosphate from D-tagatose 6-phosphate
Step 1 of 2: tagatose-6-phosphate kinase (EC 2.7.1.144). Genes: CD630_34510 (Q180U9), tagK (CD630_30760, Q184R4), fruK (CD630_22700, Q185E1)
  D-tagatofuranose 6-phosphate + ATP = D-tagatofuranose 1,6-bisphosphate + ADP + H(+) [RHEA:12420]
